Organism: Mycobacterium heckeshornense. Proteins placed by automatic annotation (unreviewed entries).

Sub-pathway: 1,4-dihydroxy-2-naphthoate from chorismate
Step 2 of 7: 2-succinyl-5-enolpyruvyl-6-hydroxy-3-cyclohexene-1-carboxylic-acid synthase (EC 2.2.1.9). Genes: menD (MHEC_41940, A0A7R7TYL7)
  isochorismate + 2-oxoglutarate + H(+) = 5-enolpyruvoyl-6-hydroxy-2-succinyl-cyclohex-3-ene-1-carboxylate + CO2 [RHEA:25593]
Step 4 of 7: o-succinylbenzoate synthase (EC 4.2.1.113). Genes: menC (MHEC_41980, A0A7R7GXA2)
  (1R,6R)-6-hydroxy-2-succinyl-cyclohexa-2,4-diene-1-carboxylate = 2-succinylbenzoate + H2O [RHEA:10196]
Step 6 of 7: 1,4-dihydroxy-2-naphthoyl-CoA synthase (EC 4.1.3.36). Genes: menB (MHEC_42030, A0A2G8BJ93)
  2-succinylbenzoyl-CoA + H(+) = 1,4-dihydroxy-2-naphthoyl-CoA + H2O [RHEA:26562]

Pathway: 1,4-dihydroxy-2-naphthoate biosynthesis (quinol/quinone metabolism) in Mycobacterium heckeshornense.
